Organism: Aegilops tauschii
Source: MapMan bin assignment (PLAZA 5.0)

Genes assigned to this bin (1):
- AET7Gv20942400

MapMan bin: Cell cycle organisation > cytokinesis > cell-plate formation > SNARE cell-plate vesicle fusion complex > Qb-SNARE component NPSN11
Identifier: 13.4.2.3.2
Parent bin: Cell cycle organisation > cytokinesis > cell-plate formation > SNARE cell-plate vesicle fusion complex
